Organism: Streptosporangium subroseum. Proteins placed by automatic annotation (unreviewed entries).

Sub-pathway: S-adenosyl-L-methionine from L-methionine
Step 1 of 1: methionine adenosyltransferase (EC 2.5.1.6). Genes: metK (SAMN05216276_1004220, A0A239C1A6)
  L-methionine + ATP + H2O = S-adenosyl-L-methionine + phosphate + diphosphate [RHEA:21080]

Pathway: S-adenosyl-L-methionine biosynthesis (amino-acid biosynthesis) in Streptosporangium subroseum.
